One subsystem of Haecon_GEMv04 (haecon-GEM), a genome-scale metabolic model of Haemonchus contortus: 38 reactions and 4 genes.

- 12,15,18,21-tetracosatetraenoyl-CoA + 11 CoA + 7 FAD + 11 H2O + 11 NAD+ → 12 acetyl-CoA + 7 FADH2 + 11 H+ + 11 NADH in the peroxisome. MAR03053, no gene assigned.
- (9Z,12Z,15Z,18Z,21Z)-tetracosapentaenoyl-CoA + 11 CoA + 6 FAD + 11 H2O + 11 NAD+ → 12 acetyl-CoA + 6 FADH2 + 11 H+ + 11 NADH in the peroxisome. MAR03054, no gene assigned.
- (9Z,12Z,15Z,18Z)-tetracosatetraenoyl-CoA + 11 CoA + 11 FAD + 11 H2O + 11 NAD+ → 12 acetyl-CoA + 11 FADH2 + 3 H+ + 11 NADH in the peroxisome. MAR03055, no gene assigned.
- FAD + hexacosanoyl-CoA → (2E)-hexacosenoyl-CoA + FADH2 in the peroxisome. MAR03057 (EC 1.3.3.6), encoded by V3C99_004769. PMID 7876265, 17458872.
- (2E)-hexacosenoyl-CoA + H2O → 3-hydroxyhexacosanoyl-CoA in the peroxisome. MAR03058 (EC 4.2.1.17), encoded by V3C99_005832 and V3C99_013502. PMID 16385454, 8902629, 9089413.
- 3-oxohexacosanoyl-CoA + CoA → acetyl-CoA + tetracosanoyl-CoA in the peroxisome. MAR03060 (EC 2.3.1.16), encoded by V3C99_015297. PMID 1679347.
- FAD + tetracosanoyl-CoA → (2E)-tetracosenoyl-CoA + FADH2 in the peroxisome. MAR03062 (EC 1.3.3.6), encoded by V3C99_004769.
- (2E)-tetracosenoyl-CoA + H2O → 3-hydroxytetracosanoyl-CoA in the peroxisome. MAR03063 (EC 4.2.1.17), encoded by V3C99_005832 and V3C99_013502.
- 3-oxotetracosanoyl-CoA + CoA → acetyl-CoA + docosanoyl-CoA in the peroxisome. MAR03065 (EC 2.3.1.16), encoded by V3C99_015297.
- docosanoyl-CoA + FAD → (2E)-docosenoyl-CoA + FADH2 in the peroxisome. MAR03066 (EC 1.3.3.6), encoded by V3C99_004769.
- (2E)-docosenoyl-CoA + H2O → 3-hydroxydocosanoyl-CoA in the peroxisome. MAR03067 (EC 4.2.1.17), encoded by V3C99_005832 and V3C99_013502.
- 3-oxodocosanoyl-CoA + CoA → acetyl-CoA + eicosanoyl-CoA in the peroxisome. MAR03069 (EC 2.3.1.16), encoded by V3C99_015297.
- eicosanoyl-CoA + FAD → (2E)-eicosenoyl-CoA + FADH2 in the peroxisome. MAR03070 (EC 1.3.3.6), encoded by V3C99_004769.
- (2E)-eicosenoyl-CoA + H2O → 3-hydroxyeicosanoyl-CoA in the peroxisome. MAR03071 (EC 4.2.1.17), encoded by V3C99_005832 and V3C99_013502.
- 3-oxoeicosanoyl-CoA + CoA → acetyl-CoA + stearoyl-CoA in the peroxisome. MAR03073 (EC 2.3.1.16), encoded by V3C99_015297.
- FAD + stearoyl-CoA → (2E)-octadecenoyl-CoA + FADH2 in the peroxisome. MAR03074 (EC 1.3.3.6), encoded by V3C99_004769.
- (2E)-octadecenoyl-CoA + H2O → 3-hydroxyoctadecanoyl-CoA in the peroxisome. MAR03075 (EC 4.2.1.17), encoded by V3C99_005832 and V3C99_013502.
- 3-oxooctadecanoyl-CoA + CoA → acetyl-CoA + palmitoyl-CoA in the peroxisome. MAR03077 (EC 2.3.1.16), encoded by V3C99_015297.
- FAD + palmitoyl-CoA → (2E)-hexadecenoyl-CoA + FADH2 in the peroxisome. MAR03078 (EC 1.3.3.6), encoded by V3C99_004769. PMID 17603022, 6240978, 7876265.
- (2E)-hexadecenoyl-CoA + H2O → (S)-3-hydroxyhexadecanoyl-CoA in the peroxisome. (S)-3-Hydroxyhexadecanoyl-CoA hydro-lyase (EC 4.2.1.17), encoded by V3C99_005832 and V3C99_013502. PMID 8012501, 8188243.
- 3-oxopalmitoyl-CoA + CoA → acetyl-CoA + myristoyl-CoA in the peroxisome. myristoyl-CoA:acetylCoA C-myristoyltransferase (EC 2.3.1.16), encoded by V3C99_015297. PMID 10706581, 1121274, 1679347, 3194209, 6378901, 8241273.
- FAD + myristoyl-CoA → (2E)-tetradecenoyl-CoA + FADH2 in the peroxisome. MAR03082 (EC 1.3.3.6), encoded by V3C99_004769. PMID 17603022, 6240978, 7876265.
- (2E)-tetradecenoyl-CoA + H2O → (S)-3-hydroxytetradecanoyl-CoA in the peroxisome. (S)-3-Hydroxytetradecanoyl-CoA hydro-lyase (EC 4.2.1.17), encoded by V3C99_005832 and V3C99_013502. PMID 8012501, 8188243.
- 3-oxotetradecanoyl-CoA + CoA → acetyl-CoA + lauroyl-CoA in the peroxisome. Lauroyl-CoA:acetyl-CoA C-acyltransferase (EC 2.3.1.16), encoded by V3C99_015297. PMID 1121274, 1679347, 3194209, 6378901, 8241273.
- FAD + lauroyl-CoA → (2E)-dodecenoyl-CoA + FADH2 in the peroxisome. MAR03086 (EC 1.3.3.6), encoded by V3C99_004769. PMID 17603022, 6240978, 7876265.
- (2E)-dodecenoyl-CoA + H2O → (S)-3-hydroxydodecanoyl-CoA in the peroxisome. (S)-3-Hydroxydodecanoyl-CoA hydro-lyase (EC 4.2.1.17), encoded by V3C99_005832 and V3C99_013502. PMID 8012501, 8188243.
- 3-oxododecanoyl-CoA + CoA → acetyl-CoA + decanoyl-CoA in the peroxisome. Decanoyl-CoA:acetyl-CoA C-acyltransferase (EC 2.3.1.16), encoded by V3C99_015297. PMID 1121274, 1679347, 3194209, 6378901, 8241273.
- decanoyl-CoA + FAD → (2E)-decenoyl-CoA + FADH2 in the peroxisome. MAR03090 (EC 1.3.3.6), encoded by V3C99_004769. PMID 17603022, 6240978, 7876265.
- (2E)-decenoyl-CoA + H2O → (S)-hydroxydecanoyl-CoA in the peroxisome. (S)-Hydroxydecanoyl-CoA hydro-lyase (EC 4.2.1.17), encoded by V3C99_005832 and V3C99_013502. PMID 8012501, 8188243.
- 3-oxodecanoyl-CoA + CoA → acetyl-CoA + octanoyl-CoA in the peroxisome. Octanoyl-CoA:acetyl-CoA C-acyltransferase (EC 2.3.1.16), encoded by V3C99_015297. PMID 1121274, 1679347, 3194209, 6378901, 8241273.
- FAD + octanoyl-CoA → (2E)-octenoyl-CoA + FADH2 in the peroxisome. MAR03094 (EC 1.3.3.6), encoded by V3C99_004769. PMID 13295225, 3597357.
- (2E)-octenoyl-CoA + H2O → (S)-hydroxyoctanoyl-CoA in the peroxisome. (S)-Hydroxyoctanoyl-CoA hydro-lyase (EC 4.2.1.17), encoded by V3C99_005832 and V3C99_013502. PMID 8012501, 8188243, 13295248.
- 3-oxooctanoyl-CoA + CoA → acetyl-CoA + hexanoyl-CoA in the peroxisome. Hexanoyl-CoA:acetyl-CoA C-acyltransferase (EC 2.3.1.16), encoded by V3C99_015297. PMID 1121274, 1679347, 3194209, 6378901, 8241273, 1550553.
- FAD + hexanoyl-CoA → (2E)-hexenoyl-CoA + FADH2 in the peroxisome. MAR03098 (EC 1.3.3.6), encoded by V3C99_004769. PMID 13295225, 3597357.
- (2E)-hexenoyl-CoA + H2O → (S)-hydroxyhexanoyl-CoA in the peroxisome. (S)-Hydroxyhexanoyl-CoA hydro-lyase (EC 4.2.1.17), encoded by V3C99_005832 and V3C99_013502. PMID 8012501, 8188243, 13295248.
- 3-oxohexanoyl-CoA + CoA → acetyl-CoA + butyryl-CoA in the peroxisome. butanoyl-CoA:acetyl-CoA C-butanoyltransferase (EC 2.3.1.16), encoded by V3C99_015297. PMID 10806397, 1121274, 1679347, 1735445, 1979337, 2048733, 3194209, 6378901, 8241273, 1550553.
- butyryl-CoA + FAD → crotonyl-CoA + FADH2 in the peroxisome. MAR03102 (EC 1.3.3.6), encoded by V3C99_004769. PMID 13295225, 3597357.
- crotonyl-CoA + H2O → (S)-3-hydroxybutyryl-CoA in the peroxisome. (S)-3-hydroxybutanoyl-CoA hydro-lyase (EC 4.2.1.17), encoded by V3C99_005832 and V3C99_013502. PMID 1735445, 8012501, 8188243, 13295248.

Genes: V3C99_004769, V3C99_005832, V3C99_013502, V3C99_015297

Subsystem: Beta oxidation of even-chain fatty acids (peroxisomal)